MapMan bin: Photosynthesis > calvin cycle > ribulose-1,5-bisphosphat carboxylase/oxygenase (RuBisCo) activity > RuBisCo assembly > assembly factor (RAF2)
Species: Cenchrus purpureus
Database: MapMan bin assignment (PLAZA 5.0)
Identifier: 1.2.1.2.6
Parent bin: Photosynthesis > calvin cycle > ribulose-1,5-bisphosphat carboxylase/oxygenase (RuBisCo) activity > RuBisCo assembly

Genes assigned to this bin (2):
- GWHGAORA024925
- GWHGAORA060363
